# Carubv10017209m.g targets

Organism: Capsella rubella
Source: PlantRegMap
Method: promoter scan with the factor's binding motif, no further support

Genes with the motif in their promoter (1255):
Carubv10000029m.g, Carubv10000064m.g, Carubv10000075m.g, Carubv10000085m.g, Carubv10000090m.g, Carubv10000256m.g, Carubv10000278m.g, Carubv10000307m.g, Carubv10000322m.g, Carubv10000366m.g, Carubv10000380m.g, Carubv10000392m.g, Carubv10000397m.g, Carubv10000413m.g, Carubv10000415m.g, Carubv10000442m.g, Carubv10000457m.g, Carubv10000466m.g, Carubv10000481m.g, Carubv10000484m.g, Carubv10000493m.g, Carubv10000502m.g, Carubv10000511m.g, Carubv10000513m.g, Carubv10000556m.g,
Carubv10000560m.g, Carubv10000565m.g, Carubv10000617m.g, Carubv10000640m.g, Carubv10000660m.g, Carubv10000725m.g, Carubv10000726m.g, Carubv10000727m.g, Carubv10000774m.g, Carubv10000796m.g, Carubv10000817m.g, Carubv10000843m.g, Carubv10000868m.g, Carubv10000886m.g, Carubv10000906m.g, Carubv10000916m.g, Carubv10000942m.g, Carubv10000965m.g, Carubv10000976m.g, Carubv10001008m.g, Carubv10001043m.g, Carubv10001054m.g, Carubv10001062m.g, Carubv10001105m.g, Carubv10001111m.g,
Carubv10001158m.g, Carubv10001168m.g, Carubv10001209m.g, Carubv10001292m.g, Carubv10001300m.g, Carubv10001321m.g, Carubv10001353m.g, Carubv10001420m.g, Carubv10001422m.g, Carubv10001456m.g, Carubv10001513m.g, Carubv10001543m.g, Carubv10001551m.g, Carubv10001570m.g, Carubv10001574m.g, Carubv10001595m.g, Carubv10001600m.g, Carubv10001624m.g, Carubv10001653m.g, Carubv10001655m.g, Carubv10001658m.g, Carubv10001676m.g, Carubv10001677m.g, Carubv10001687m.g, Carubv10001707m.g,
Carubv10001719m.g, Carubv10001723m.g, Carubv10001764m.g, Carubv10001767m.g, Carubv10001836m.g, Carubv10001861m.g, Carubv10001870m.g, Carubv10001881m.g, Carubv10001889m.g, Carubv10001893m.g, Carubv10001903m.g, Carubv10001975m.g, Carubv10001986m.g, Carubv10001996m.g, Carubv10001998m.g, Carubv10002004m.g, Carubv10002009m.g, Carubv10002030m.g, Carubv10002081m.g, Carubv10002087m.g, Carubv10002088m.g, Carubv10002113m.g, Carubv10002137m.g, Carubv10002151m.g, Carubv10002165m.g,
Carubv10002186m.g, Carubv10002217m.g, Carubv10002268m.g, Carubv10002274m.g, Carubv10002330m.g, Carubv10002367m.g, Carubv10002411m.g, Carubv10002418m.g, Carubv10002427m.g, Carubv10002457m.g, Carubv10002613m.g, Carubv10002625m.g, Carubv10002632m.g, Carubv10002640m.g, Carubv10002741m.g, Carubv10002785m.g, Carubv10002792m.g, Carubv10002903m.g, Carubv10002924m.g, Carubv10002939m.g, Carubv10002964m.g, Carubv10002990m.g, Carubv10003005m.g, Carubv10003017m.g, Carubv10003056m.g,
Carubv10003065m.g, Carubv10003115m.g, Carubv10003165m.g, Carubv10003169m.g, Carubv10003221m.g, Carubv10003239m.g, Carubv10003246m.g, Carubv10003329m.g, Carubv10003348m.g, Carubv10003357m.g, Carubv10003375m.g, Carubv10003396m.g, Carubv10003419m.g, Carubv10003431m.g, Carubv10003435m.g, Carubv10003438m.g, Carubv10003482m.g, Carubv10003515m.g, Carubv10003518m.g, Carubv10003535m.g, Carubv10003545m.g, Carubv10003578m.g, Carubv10003595m.g, Carubv10003611m.g, Carubv10003615m.g,
Carubv10003639m.g, Carubv10003648m.g, Carubv10003675m.g, Carubv10003694m.g, Carubv10003740m.g, Carubv10003761m.g, Carubv10003764m.g, Carubv10003785m.g, Carubv10003856m.g, Carubv10003908m.g, Carubv10003921m.g, Carubv10003980m.g, Carubv10003989m.g, Carubv10004031m.g, Carubv10004047m.g, Carubv10004092m.g, Carubv10004094m.g, Carubv10004100m.g, Carubv10004103m.g, Carubv10004129m.g, Carubv10004160m.g, Carubv10004219m.g, Carubv10004244m.g, Carubv10004273m.g, Carubv10004278m.g,
Carubv10004319m.g, Carubv10004330m.g, Carubv10004366m.g, Carubv10004375m.g, Carubv10004415m.g, Carubv10004463m.g, Carubv10004466m.g, Carubv10004470m.g, Carubv10004472m.g, Carubv10004495m.g, Carubv10004508m.g, Carubv10004509m.g, Carubv10004511m.g, Carubv10004544m.g, Carubv10004605m.g, Carubv10004616m.g, Carubv10004632m.g, Carubv10004643m.g, Carubv10004668m.g, Carubv10004765m.g, Carubv10004767m.g, Carubv10004779m.g, Carubv10004780m.g, Carubv10004789m.g, Carubv10004806m.g,
Carubv10004814m.g, Carubv10004881m.g, Carubv10004886m.g, Carubv10004890m.g, Carubv10004909m.g, Carubv10004930m.g, Carubv10004969m.g, Carubv10005013m.g, Carubv10005016m.g, Carubv10005060m.g, Carubv10005062m.g, Carubv10005071m.g, Carubv10005109m.g, Carubv10005116m.g, Carubv10005195m.g, Carubv10005197m.g, Carubv10005229m.g, Carubv10005239m.g, Carubv10005240m.g, Carubv10005309m.g, Carubv10005329m.g, Carubv10005361m.g, Carubv10005401m.g, Carubv10005507m.g, Carubv10005508m.g,
Carubv10005524m.g, Carubv10005559m.g, Carubv10005589m.g, Carubv10005606m.g, Carubv10005631m.g, Carubv10005634m.g, Carubv10005661m.g, Carubv10005663m.g, Carubv10005707m.g, Carubv10005722m.g, Carubv10005731m.g, Carubv10005737m.g, Carubv10005740m.g, Carubv10005771m.g, Carubv10005783m.g, Carubv10005807m.g, Carubv10005810m.g, Carubv10005846m.g, Carubv10005850m.g, Carubv10005873m.g, Carubv10005878m.g, Carubv10005894m.g, Carubv10005907m.g, Carubv10005911m.g, Carubv10005921m.g,
Carubv10005958m.g, Carubv10005963m.g, Carubv10006018m.g, Carubv10006056m.g, Carubv10006072m.g, Carubv10006084m.g, Carubv10006106m.g, Carubv10006154m.g, Carubv10006170m.g, Carubv10006187m.g, Carubv10006216m.g, Carubv10006242m.g, Carubv10006317m.g, Carubv10006349m.g, Carubv10006364m.g, Carubv10006402m.g, Carubv10006421m.g, Carubv10006467m.g, Carubv10006517m.g, Carubv10006543m.g, Carubv10006546m.g, Carubv10006547m.g, Carubv10006579m.g, Carubv10006591m.g, Carubv10006596m.g,
Carubv10006648m.g, Carubv10006674m.g, Carubv10006695m.g, Carubv10006711m.g, Carubv10006757m.g, Carubv10006763m.g, Carubv10006782m.g, Carubv10006812m.g, Carubv10006847m.g, Carubv10006879m.g, Carubv10006893m.g, Carubv10006919m.g, Carubv10006972m.g, Carubv10007041m.g, Carubv10007044m.g, Carubv10007046m.g, Carubv10007079m.g, Carubv10007139m.g, Carubv10007152m.g, Carubv10007167m.g, Carubv10007180m.g, Carubv10007241m.g, Carubv10007255m.g, Carubv10007267m.g, Carubv10007282m.g,
Carubv10007289m.g, Carubv10007299m.g, Carubv10007328m.g, Carubv10007330m.g, Carubv10007340m.g, Carubv10007348m.g, Carubv10007366m.g, Carubv10007368m.g, Carubv10007382m.g, Carubv10007387m.g, Carubv10007418m.g, Carubv10007457m.g, Carubv10007521m.g, Carubv10007541m.g, Carubv10007558m.g, Carubv10007565m.g, Carubv10007577m.g, Carubv10007593m.g, Carubv10007594m.g, Carubv10007610m.g, Carubv10007641m.g, Carubv10007705m.g, Carubv10007743m.g, Carubv10007759m.g, Carubv10007778m.g,
Carubv10007803m.g, Carubv10007837m.g, Carubv10007875m.g, Carubv10007891m.g, Carubv10007909m.g, Carubv10007949m.g, Carubv10007951m.g, Carubv10007989m.g, Carubv10008012m.g, Carubv10008058m.g, Carubv10008123m.g, Carubv10008133m.g, Carubv10008134m.g, Carubv10008174m.g, Carubv10008175m.g, Carubv10008177m.g, Carubv10008215m.g, Carubv10008240m.g, Carubv10008283m.g, Carubv10008307m.g, Carubv10008323m.g, Carubv10008333m.g, Carubv10008405m.g, Carubv10008415m.g, Carubv10008463m.g,
Carubv10008472m.g, Carubv10008500m.g, Carubv10008521m.g, Carubv10008542m.g, Carubv10008560m.g, Carubv10008619m.g, Carubv10008624m.g, Carubv10008627m.g, Carubv10008631m.g, Carubv10008636m.g, Carubv10008672m.g, Carubv10008729m.g, Carubv10008745m.g, Carubv10008767m.g, Carubv10008780m.g, Carubv10008806m.g, Carubv10008810m.g, Carubv10008827m.g, Carubv10008831m.g, Carubv10008895m.g, Carubv10008925m.g, Carubv10008935m.g, Carubv10008945m.g, Carubv10008968m.g, Carubv10008986m.g,
Carubv10009013m.g, Carubv10009029m.g, Carubv10009033m.g, Carubv10009045m.g, Carubv10009057m.g, Carubv10009111m.g, Carubv10009116m.g, Carubv10009129m.g, Carubv10009139m.g, Carubv10009176m.g, Carubv10009178m.g, Carubv10009179m.g, Carubv10009183m.g, Carubv10009193m.g, Carubv10009224m.g, Carubv10009227m.g, Carubv10009235m.g, Carubv10009258m.g, Carubv10009263m.g, Carubv10009272m.g, Carubv10009325m.g, Carubv10009423m.g, Carubv10009432m.g, Carubv10009474m.g, Carubv10009481m.g,
Carubv10009487m.g, Carubv10009534m.g, Carubv10009571m.g, Carubv10009575m.g, Carubv10009576m.g, Carubv10009632m.g, Carubv10009645m.g, Carubv10009647m.g, Carubv10009672m.g, Carubv10009681m.g, Carubv10009684m.g, Carubv10009695m.g, Carubv10009806m.g, Carubv10009848m.g, Carubv10009856m.g, Carubv10009909m.g, Carubv10009940m.g, Carubv10009944m.g, Carubv10009947m.g, Carubv10009953m.g, Carubv10010009m.g, Carubv10010011m.g, Carubv10010044m.g, Carubv10010050m.g, Carubv10010110m.g,
Carubv10010116m.g, Carubv10010122m.g, Carubv10010130m.g, Carubv10010143m.g, Carubv10010152m.g, Carubv10010162m.g, Carubv10010164m.g, Carubv10010179m.g, Carubv10010204m.g, Carubv10010206m.g, Carubv10010284m.g, Carubv10010322m.g, Carubv10010385m.g, Carubv10010393m.g, Carubv10010398m.g, Carubv10010412m.g, Carubv10010478m.g, Carubv10010534m.g, Carubv10010569m.g, Carubv10010590m.g, Carubv10010640m.g, Carubv10010688m.g, Carubv10010695m.g, Carubv10010715m.g, Carubv10010729m.g,
Carubv10010748m.g, Carubv10010769m.g, Carubv10010808m.g, Carubv10010971m.g, Carubv10010980m.g, Carubv10010996m.g, Carubv10011004m.g, Carubv10011065m.g, Carubv10011130m.g, Carubv10011134m.g, Carubv10011138m.g, Carubv10011157m.g, Carubv10011204m.g, Carubv10011207m.g, Carubv10011237m.g, Carubv10011243m.g, Carubv10011245m.g, Carubv10011247m.g, Carubv10011282m.g, Carubv10011316m.g, Carubv10011355m.g, Carubv10011412m.g, Carubv10011448m.g, Carubv10011452m.g, Carubv10011490m.g,
Carubv10011496m.g, Carubv10011519m.g, Carubv10011543m.g, Carubv10011561m.g, Carubv10011569m.g, Carubv10011589m.g, Carubv10011656m.g, Carubv10011662m.g, Carubv10011693m.g, Carubv10011748m.g, Carubv10011749m.g, Carubv10011780m.g, Carubv10011804m.g, Carubv10011822m.g, Carubv10011828m.g, Carubv10011847m.g, Carubv10011877m.g, Carubv10011895m.g, Carubv10011925m.g, Carubv10011935m.g, Carubv10011970m.g, Carubv10012018m.g, Carubv10012026m.g, Carubv10012049m.g, Carubv10012051m.g,
Carubv10012064m.g, Carubv10012080m.g, Carubv10012088m.g, Carubv10012096m.g, Carubv10012154m.g, Carubv10012197m.g, Carubv10012199m.g, Carubv10012213m.g, Carubv10012235m.g, Carubv10012274m.g, Carubv10012352m.g, Carubv10012365m.g, Carubv10012390m.g, Carubv10012391m.g, Carubv10012397m.g, Carubv10012408m.g, Carubv10012417m.g, Carubv10012425m.g, Carubv10012448m.g, Carubv10012499m.g, Carubv10012501m.g, Carubv10012505m.g, Carubv10012552m.g, Carubv10012574m.g, Carubv10012580m.g,
Carubv10012585m.g, Carubv10012620m.g, Carubv10012641m.g, Carubv10012646m.g, Carubv10012709m.g, Carubv10012711m.g, Carubv10012720m.g, Carubv10012722m.g, Carubv10012725m.g, Carubv10012764m.g, Carubv10012803m.g, Carubv10012908m.g, Carubv10012994m.g, Carubv10013043m.g, Carubv10013046m.g, Carubv10013058m.g, Carubv10013104m.g, Carubv10013137m.g, Carubv10013172m.g, Carubv10013195m.g, Carubv10013201m.g, Carubv10013218m.g, Carubv10013219m.g, Carubv10013222m.g, Carubv10013225m.g,
Carubv10013226m.g, Carubv10013264m.g, Carubv10013271m.g, Carubv10013293m.g, Carubv10013364m.g, Carubv10013393m.g, Carubv10013405m.g, Carubv10013406m.g, Carubv10013416m.g, Carubv10013431m.g, Carubv10013451m.g, Carubv10013484m.g, Carubv10013506m.g, Carubv10013566m.g, Carubv10013608m.g, Carubv10013609m.g, Carubv10013630m.g, Carubv10013641m.g, Carubv10013650m.g, Carubv10013664m.g, Carubv10013680m.g, Carubv10013710m.g, Carubv10013719m.g, Carubv10013727m.g, Carubv10013729m.g,
Carubv10013743m.g, Carubv10013762m.g, Carubv10013786m.g, Carubv10013797m.g, Carubv10013808m.g, Carubv10013809m.g, Carubv10013819m.g, Carubv10013822m.g, Carubv10013851m.g, Carubv10013873m.g, Carubv10013888m.g, Carubv10013910m.g, Carubv10013923m.g, Carubv10013956m.g, Carubv10013975m.g, Carubv10013996m.g, Carubv10014017m.g, Carubv10014071m.g, Carubv10014104m.g, Carubv10014129m.g, Carubv10014131m.g, Carubv10014140m.g, Carubv10014147m.g, Carubv10014167m.g, Carubv10014171m.g,
Carubv10014184m.g, Carubv10014215m.g, Carubv10014268m.g, Carubv10014297m.g, Carubv10014331m.g, Carubv10014341m.g, Carubv10014351m.g, Carubv10014416m.g, Carubv10014428m.g, Carubv10014430m.g, Carubv10014440m.g, Carubv10014444m.g, Carubv10014482m.g, Carubv10014539m.g, Carubv10014569m.g, Carubv10014574m.g, Carubv10014576m.g, Carubv10014577m.g, Carubv10014584m.g, Carubv10014599m.g, Carubv10014638m.g, Carubv10014656m.g, Carubv10014686m.g, Carubv10014698m.g, Carubv10014704m.g,
Carubv10014707m.g, Carubv10014725m.g, Carubv10014734m.g, Carubv10014774m.g, Carubv10014846m.g, Carubv10014851m.g, Carubv10014856m.g, Carubv10014879m.g, Carubv10014883m.g, Carubv10014902m.g, Carubv10014942m.g, Carubv10014962m.g, Carubv10014970m.g, Carubv10014982m.g, Carubv10015024m.g, Carubv10015090m.g, Carubv10015161m.g, Carubv10015213m.g, Carubv10015215m.g, Carubv10015238m.g, Carubv10015266m.g, Carubv10015343m.g, Carubv10015411m.g, Carubv10015471m.g, Carubv10015520m.g,
Carubv10015560m.g, Carubv10015594m.g, Carubv10015609m.g, Carubv10015611m.g, Carubv10015680m.g, Carubv10015687m.g, Carubv10015688m.g, Carubv10015692m.g, Carubv10015697m.g, Carubv10015762m.g, Carubv10015786m.g, Carubv10015792m.g, Carubv10015825m.g, Carubv10015828m.g, Carubv10015829m.g, Carubv10015837m.g, Carubv10015862m.g, Carubv10015880m.g, Carubv10015990m.g, Carubv10016037m.g, Carubv10016051m.g, Carubv10016055m.g, Carubv10016063m.g, Carubv10016116m.g, Carubv10016119m.g,
Carubv10016126m.g, Carubv10016130m.g, Carubv10016162m.g, Carubv10016178m.g, Carubv10016220m.g, Carubv10016223m.g, Carubv10016275m.g, Carubv10016302m.g, Carubv10016307m.g, Carubv10016342m.g, Carubv10016351m.g, Carubv10016361m.g, Carubv10016430m.g, Carubv10016464m.g, Carubv10016479m.g, Carubv10016480m.g, Carubv10016495m.g, Carubv10016571m.g, Carubv10016620m.g, Carubv10016630m.g, Carubv10016636m.g, Carubv10016648m.g, Carubv10016654m.g, Carubv10016660m.g, Carubv10016713m.g,
Carubv10016757m.g, Carubv10016768m.g, Carubv10016776m.g, Carubv10016777m.g, Carubv10016797m.g, Carubv10016819m.g, Carubv10016827m.g, Carubv10016865m.g, Carubv10016934m.g, Carubv10016961m.g, Carubv10016970m.g, Carubv10017023m.g, Carubv10017026m.g, Carubv10017050m.g, Carubv10017058m.g, Carubv10017072m.g, Carubv10017094m.g, Carubv10017112m.g, Carubv10017165m.g, Carubv10017206m.g, Carubv10017211m.g, Carubv10017222m.g, Carubv10017248m.g, Carubv10017276m.g, Carubv10017287m.g,
Carubv10017305m.g, Carubv10017372m.g, Carubv10017414m.g, Carubv10017419m.g, Carubv10017433m.g, Carubv10017462m.g, Carubv10017482m.g, Carubv10017499m.g, Carubv10017517m.g, Carubv10017519m.g, Carubv10017527m.g, Carubv10017599m.g, Carubv10017603m.g, Carubv10017637m.g, Carubv10017708m.g, Carubv10017718m.g, Carubv10017752m.g, Carubv10017759m.g, Carubv10017767m.g, Carubv10017779m.g, Carubv10017872m.g, Carubv10017895m.g, Carubv10017931m.g, Carubv10017953m.g, Carubv10017962m.g,
Carubv10017979m.g, Carubv10018036m.g, Carubv10018038m.g, Carubv10018039m.g, Carubv10018087m.g, Carubv10018099m.g, Carubv10018128m.g, Carubv10018161m.g, Carubv10018162m.g, Carubv10018163m.g, Carubv10018171m.g, Carubv10018181m.g, Carubv10018185m.g, Carubv10018216m.g, Carubv10018217m.g, Carubv10018238m.g, Carubv10018262m.g, Carubv10018279m.g, Carubv10018287m.g, Carubv10018331m.g, Carubv10018346m.g, Carubv10018367m.g, Carubv10018368m.g, Carubv10018371m.g, Carubv10018388m.g,
Carubv10018412m.g, Carubv10018437m.g, Carubv10018446m.g, Carubv10018459m.g, Carubv10018546m.g, Carubv10018619m.g, Carubv10018629m.g, Carubv10018688m.g, Carubv10018717m.g, Carubv10018744m.g, Carubv10018766m.g, Carubv10018802m.g, Carubv10018840m.g, Carubv10018872m.g, Carubv10018889m.g, Carubv10018901m.g, Carubv10018916m.g, Carubv10018940m.g, Carubv10018942m.g, Carubv10018952m.g, Carubv10018982m.g, Carubv10018997m.g, Carubv10019028m.g, Carubv10019060m.g, Carubv10019106m.g,
Carubv10019139m.g, Carubv10019161m.g, Carubv10019172m.g, Carubv10019197m.g, Carubv10019204m.g, Carubv10019233m.g, Carubv10019258m.g, Carubv10019280m.g, Carubv10019293m.g, Carubv10019300m.g, Carubv10019302m.g, Carubv10019312m.g, Carubv10019330m.g, Carubv10019344m.g, Carubv10019359m.g, Carubv10019377m.g, Carubv10019400m.g, Carubv10019431m.g, Carubv10019447m.g, Carubv10019494m.g, Carubv10019525m.g, Carubv10019530m.g, Carubv10019538m.g, Carubv10019557m.g, Carubv10019572m.g,
Carubv10019586m.g, Carubv10019639m.g, Carubv10019650m.g, Carubv10019669m.g, Carubv10019687m.g, Carubv10019696m.g, Carubv10019753m.g, Carubv10019771m.g, Carubv10019796m.g, Carubv10019812m.g, Carubv10019841m.g, Carubv10019846m.g, Carubv10019847m.g, Carubv10019852m.g, Carubv10019858m.g, Carubv10019863m.g, Carubv10019873m.g, Carubv10019892m.g, Carubv10019896m.g, Carubv10019945m.g, Carubv10019951m.g, Carubv10019956m.g, Carubv10019970m.g, Carubv10019986m.g, Carubv10020022m.g,
Carubv10020027m.g, Carubv10020029m.g, Carubv10020033m.g, Carubv10020046m.g, Carubv10020054m.g, Carubv10020067m.g, Carubv10020071m.g, Carubv10020084m.g, Carubv10020086m.g, Carubv10020120m.g, Carubv10020134m.g, Carubv10020143m.g, Carubv10020174m.g, Carubv10020184m.g, Carubv10020193m.g, Carubv10020208m.g, Carubv10020210m.g, Carubv10020235m.g, Carubv10020259m.g, Carubv10020318m.g, Carubv10020378m.g, Carubv10020422m.g, Carubv10020424m.g, Carubv10020435m.g, Carubv10020471m.g,
Carubv10020496m.g, Carubv10020520m.g, Carubv10020527m.g, Carubv10020550m.g, Carubv10020580m.g, Carubv10020605m.g, Carubv10020640m.g, Carubv10020656m.g, Carubv10020659m.g, Carubv10020661m.g, Carubv10020685m.g, Carubv10020693m.g, Carubv10020717m.g, Carubv10020719m.g, Carubv10020725m.g, Carubv10020740m.g, Carubv10020762m.g, Carubv10020917m.g, Carubv10020943m.g, Carubv10020945m.g, Carubv10020966m.g, Carubv10021033m.g, Carubv10021036m.g, Carubv10021082m.g, Carubv10021139m.g,
Carubv10021145m.g, Carubv10021148m.g, Carubv10021166m.g, Carubv10021168m.g, Carubv10021184m.g, Carubv10021189m.g, Carubv10021198m.g, Carubv10021200m.g, Carubv10021262m.g, Carubv10021267m.g, Carubv10021271m.g, Carubv10021333m.g, Carubv10021361m.g, Carubv10021362m.g, Carubv10021367m.g, Carubv10021370m.g, Carubv10021386m.g, Carubv10021392m.g, Carubv10021401m.g, Carubv10021425m.g, Carubv10021430m.g, Carubv10021446m.g, Carubv10021472m.g, Carubv10021487m.g, Carubv10021511m.g,
Carubv10021530m.g, Carubv10021532m.g, Carubv10021558m.g, Carubv10021572m.g, Carubv10021601m.g, Carubv10021602m.g, Carubv10021673m.g, Carubv10021713m.g, Carubv10021725m.g, Carubv10021726m.g, Carubv10021730m.g, Carubv10021740m.g, Carubv10021750m.g, Carubv10021777m.g, Carubv10021795m.g, Carubv10021807m.g, Carubv10021838m.g, Carubv10021846m.g, Carubv10021848m.g, Carubv10021864m.g, Carubv10021891m.g, Carubv10021925m.g, Carubv10021952m.g, Carubv10021968m.g, Carubv10022052m.g,
Carubv10022072m.g, Carubv10022119m.g, Carubv10022123m.g, Carubv10022126m.g, Carubv10022175m.g, Carubv10022206m.g, Carubv10022229m.g, Carubv10022266m.g, Carubv10022267m.g, Carubv10022278m.g, Carubv10022334m.g, Carubv10022352m.g, Carubv10022387m.g, Carubv10022496m.g, Carubv10022502m.g, Carubv10022517m.g, Carubv10022553m.g, Carubv10022579m.g, Carubv10022586m.g, Carubv10022617m.g, Carubv10022652m.g, Carubv10022667m.g, Carubv10022668m.g, Carubv10022673m.g, Carubv10022706m.g,
Carubv10022713m.g, Carubv10022714m.g, Carubv10022721m.g, Carubv10022733m.g, Carubv10022737m.g, Carubv10022757m.g, Carubv10022763m.g, Carubv10022780m.g, Carubv10022828m.g, Carubv10022834m.g, Carubv10022866m.g, Carubv10022870m.g, Carubv10022886m.g, Carubv10022905m.g, Carubv10022928m.g, Carubv10022938m.g, Carubv10022981m.g, Carubv10022984m.g, Carubv10022995m.g, Carubv10023056m.g, Carubv10023061m.g, Carubv10023122m.g, Carubv10023147m.g, Carubv10023149m.g, Carubv10023176m.g,
Carubv10023193m.g, Carubv10023213m.g, Carubv10023254m.g, Carubv10023268m.g, Carubv10023281m.g, Carubv10023300m.g, Carubv10023326m.g, Carubv10023344m.g, Carubv10023418m.g, Carubv10023431m.g, Carubv10023446m.g, Carubv10023458m.g, Carubv10023518m.g, Carubv10023540m.g, Carubv10023552m.g, Carubv10023561m.g, Carubv10023568m.g, Carubv10023669m.g, Carubv10023742m.g, Carubv10023758m.g, Carubv10023780m.g, Carubv10023792m.g, Carubv10023800m.g, Carubv10023829m.g, Carubv10023833m.g,
Carubv10023842m.g, Carubv10023865m.g, Carubv10023887m.g, Carubv10023891m.g, Carubv10023913m.g, Carubv10023952m.g, Carubv10024045m.g, Carubv10024065m.g, Carubv10024082m.g, Carubv10024100m.g, Carubv10024131m.g, Carubv10024137m.g, Carubv10024146m.g, Carubv10024234m.g, Carubv10024267m.g, Carubv10024296m.g, Carubv10024299m.g, Carubv10024339m.g, Carubv10024359m.g, Carubv10024367m.g, Carubv10024408m.g, Carubv10024424m.g, Carubv10024455m.g, Carubv10024482m.g, Carubv10024493m.g,
Carubv10024498m.g, Carubv10024559m.g, Carubv10024579m.g, Carubv10024591m.g, Carubv10024595m.g, Carubv10024611m.g, Carubv10024616m.g, Carubv10024643m.g, Carubv10024719m.g, Carubv10024748m.g, Carubv10024828m.g, Carubv10024832m.g, Carubv10024849m.g, Carubv10024875m.g, Carubv10025027m.g, Carubv10025028m.g, Carubv10025063m.g, Carubv10025075m.g, Carubv10025117m.g, Carubv10025132m.g, Carubv10025145m.g, Carubv10025160m.g, Carubv10025171m.g, Carubv10025183m.g, Carubv10025186m.g,
Carubv10025192m.g, Carubv10025193m.g, Carubv10025207m.g, Carubv10025227m.g, Carubv10025234m.g, Carubv10025237m.g, Carubv10025244m.g, Carubv10025247m.g, Carubv10025262m.g, Carubv10025277m.g, Carubv10025317m.g, Carubv10025323m.g, Carubv10025350m.g, Carubv10025355m.g, Carubv10025380m.g, Carubv10025382m.g, Carubv10025412m.g, Carubv10025416m.g, Carubv10025432m.g, Carubv10025444m.g, Carubv10025450m.g, Carubv10025492m.g, Carubv10025531m.g, Carubv10025539m.g, Carubv10025591m.g,
Carubv10025682m.g, Carubv10025712m.g, Carubv10025742m.g, Carubv10025753m.g, Carubv10025758m.g, Carubv10025785m.g, Carubv10025797m.g, Carubv10025800m.g, Carubv10025821m.g, Carubv10025839m.g, Carubv10025846m.g, Carubv10025887m.g, Carubv10025891m.g, Carubv10025898m.g, Carubv10025913m.g, Carubv10025917m.g, Carubv10025921m.g, Carubv10025957m.g, Carubv10026023m.g, Carubv10026032m.g, Carubv10026055m.g, Carubv10026074m.g, Carubv10026098m.g, Carubv10026101m.g, Carubv10026128m.g,
Carubv10026134m.g, Carubv10026135m.g, Carubv10026159m.g, Carubv10026162m.g, Carubv10026177m.g, Carubv10026188m.g, Carubv10026210m.g, Carubv10026227m.g, Carubv10026230m.g, Carubv10026231m.g, Carubv10026243m.g, Carubv10026254m.g, Carubv10026291m.g, Carubv10026293m.g, Carubv10026304m.g, Carubv10026344m.g, Carubv10026376m.g, Carubv10026427m.g, Carubv10026435m.g, Carubv10026450m.g, Carubv10026466m.g, Carubv10026467m.g, Carubv10026480m.g, Carubv10026483m.g, Carubv10026496m.g,
Carubv10026498m.g, Carubv10026504m.g, Carubv10026514m.g, Carubv10026585m.g, Carubv10026613m.g, Carubv10026623m.g, Carubv10026643m.g, Carubv10026671m.g, Carubv10026681m.g, Carubv10026690m.g, Carubv10026712m.g, Carubv10026745m.g, Carubv10026746m.g, Carubv10026747m.g, Carubv10026750m.g, Carubv10026772m.g, Carubv10026773m.g, Carubv10026778m.g, Carubv10026791m.g, Carubv10026792m.g, Carubv10026797m.g, Carubv10026800m.g, Carubv10026835m.g, Carubv10026837m.g, Carubv10026841m.g,
Carubv10026878m.g, Carubv10026892m.g, Carubv10026910m.g, Carubv10026925m.g, Carubv10026940m.g, Carubv10026983m.g, Carubv10026984m.g, Carubv10027016m.g, Carubv10027027m.g, Carubv10027064m.g, Carubv10027067m.g, Carubv10027107m.g, Carubv10027142m.g, Carubv10027205m.g, Carubv10027219m.g, Carubv10027237m.g, Carubv10027245m.g, Carubv10027267m.g, Carubv10027272m.g, Carubv10027311m.g, Carubv10027324m.g, Carubv10027347m.g, Carubv10027363m.g, Carubv10027377m.g, Carubv10027407m.g,
Carubv10027430m.g, Carubv10027450m.g, Carubv10027474m.g, Carubv10027475m.g, Carubv10027521m.g, Carubv10027524m.g, Carubv10027583m.g, Carubv10027585m.g, Carubv10027586m.g, Carubv10027596m.g, Carubv10027616m.g, Carubv10027622m.g, Carubv10027627m.g, Carubv10027662m.g, Carubv10027750m.g, Carubv10027772m.g, Carubv10027827m.g, Carubv10027843m.g, Carubv10027854m.g, Carubv10027865m.g, Carubv10027878m.g, Carubv10027963m.g, Carubv10027988m.g, Carubv10028054m.g, Carubv10028097m.g,
Carubv10028131m.g, Carubv10028155m.g, Carubv10028161m.g, Carubv10028188m.g, Carubv10028208m.g, Carubv10028212m.g, Carubv10028235m.g, Carubv10028251m.g, Carubv10028263m.g, Carubv10028280m.g, Carubv10028326m.g, Carubv10028338m.g, Carubv10028345m.g, Carubv10028356m.g, Carubv10028421m.g, Carubv10028427m.g, Carubv10028430m.g, Carubv10028434m.g, Carubv10028440m.g, Carubv10028473m.g, Carubv10028474m.g, Carubv10028524m.g, Carubv10028536m.g, Carubv10028544m.g, Carubv10028546m.g,
Carubv10028580m.g, Carubv10028586m.g, Carubv10028603m.g, Carubv10028608m.g, Carubv10028629m.g
